Organism: Mesorhizobium prunaredense. Proteins placed by automatic annotation (unreviewed entries).

Other members. Genes: nasD (BQ8794_200028, A0A1R3V535)

Pathway: nitrate reduction (assimilation) (nitrogen metabolism) in Mesorhizobium prunaredense.
